A KEGG organism pathway
Organism: Marinobacter salarius (Prokaryotes > Bacteria > other Gammaproteobacteria > Marinobacter)
Genes are placed on KEGG's reference pathway by orthology. The organism may not use every step.

Reaction sequence 1 (genes listed for only part of it):
(1) L-Aspartate => 4-Phospho-L-aspartate. Reaction R00480. No gene is listed for this step.
(2) 4-Phospho-L-aspartate => L-Aspartate 4-semialdehyde. Reaction R02291. No gene is listed for this step.
(3) L-Aspartate 4-semialdehyde => (2S,4S)-4-Hydroxy-2,3,4,5-tetrahydrodipicolinate. Reaction R10147. No gene is listed for this step.
(4) (2S,4S)-4-Hydroxy-2,3,4,5-tetrahydrodipicolinate => 2,3,4,5-Tetrahydrodipicolinate. 2,3,4,5-Tetrahydrodipicolinate + NAD+ + H2O <=> (2S,4S)-4-Hydroxy-2,3,4,5-tetrahydrodipicolinate + NADH + H+ (R04198, EC 1.17.1.8). Catalysed by 4-hydroxy-tetrahydrodipicolinate reductase: AU15_10670. Alternatively: 2,3,4,5-Tetrahydrodipicolinate + NADP+ + H2O <=> (2S,4S)-4-Hydroxy-2,3,4,5-tetrahydrodipicolinate + NADPH + H+ (R04199, EC 1.17.1.8). Catalysed by 4-hydroxy-tetrahydrodipicolinate reductase: AU15_10670.
(5) 2,3,4,5-Tetrahydrodipicolinate => N-Succinyl-2-L-amino-6-oxoheptanedioate. Succinyl-CoA + 2,3,4,5-Tetrahydrodipicolinate + H2O <=> CoA + N-Succinyl-2-L-amino-6-oxoheptanedioate (R04365, EC 2.3.1.117). Catalysed by 2,3,4,5-tetrahydropyridine-2,6-dicarboxylate N-succinyltransferase: AU15_16950.
(6) N-Succinyl-2-L-amino-6-oxoheptanedioate <=> N-Succinyl-LL-2,6-diaminoheptanedioate. N-Succinyl-LL-2,6-diaminoheptanedioate + 2-Oxoglutarate <=> N-Succinyl-2-L-amino-6-oxoheptanedioate + L-Glutamate (R04475, EC 2.6.1.17). Catalysed by N-succinyldiaminopimelate aminotransferase: AU15_16960.
(7) N-Succinyl-LL-2,6-diaminoheptanedioate => LL-2,6-Diaminoheptanedioate. N-Succinyl-LL-2,6-diaminoheptanedioate + H2O <=> Succinate + LL-2,6-Diaminoheptanedioate (R02734, EC 3.5.1.18). Catalysed by succinyl-diaminopimelate desuccinylase: AU15_16945.
(8) LL-2,6-Diaminoheptanedioate <=> meso-2,6-Diaminoheptanedioate (R02735, EC 5.1.1.7). Catalysed by diaminopimelate epimerase: dapF (AU15_03385).
(9) meso-2,6-Diaminoheptanedioate => L-Lysine. meso-2,6-Diaminoheptanedioate <=> L-Lysine + CO2 (R00451, EC 4.1.1.20). Catalysed by diaminopimelate decarboxylase: AU15_14330, AU15_03380.

Further reactions:
* meso-2,6-Diaminoheptanedioate => UDP-N-acetylmuramoyl-L-alanyl-gamma-D-glutamyl-meso-2,6-diaminopimelate. ATP + UDP-N-acetylmuramoyl-L-alanyl-D-glutamate + meso-2,6-Diaminoheptanedioate <=> ADP + Orthophosphate + UDP-N-acetylmuramoyl-L-alanyl-gamma-D-glutamyl-meso-2,6-diaminopimelate (R02788, EC 6.3.2.13). Catalysed by UDP-N-acetylmuramoyl-L-alanyl-D-glutamate--2,6-diaminopimelate ligase: AU15_20445.
* L-Homoserine <=> L-Aspartate 4-semialdehyde. L-Homoserine + NAD+ <=> L-Aspartate 4-semialdehyde + NADH + H+ (R01773, EC 1.1.1.3). Catalysed by homoserine dehydrogenase: AU15_09065.
* L-Homoserine <=> L-Aspartate 4-semialdehyde. L-Homoserine + NADP+ <=> L-Aspartate 4-semialdehyde + NADPH + H+ (R01775, EC 1.1.1.3). Catalysed by homoserine dehydrogenase: AU15_09065.

Name of this pathway: Lysine biosynthesis - Marinobacter salarius
KEGG pathway msr00300
Class: Metabolism > Amino acid metabolism
